Organism: Flavobacterium arcticum. Proteins placed by automatic annotation (unreviewed entries).

Sub-pathway: 2-amino-4-hydroxy-6-hydroxymethyl-7,8-dihydropteridine diphosphate from 7,8-dihydroneopterin triphosphate
Step 3 of 4: dihydroneopterin aldolase (EC 4.1.2.25). Genes: folB (DVK85_05235, A0A345HAQ7)
  7,8-dihydroneopterin = 6-hydroxymethyl-7,8-dihydropterin + glycolaldehyde [RHEA:10540]

Sub-pathway: 7,8-dihydrofolate from 2-amino-4-hydroxy-6-hydroxymethyl-7,8-dihydropteridine diphosphate and 4-aminobenzoate
Step 1 of 2: dihydropteroate synthase (EC 2.5.1.15). Genes: folP (DVK85_08735, A0A345HCJ9)
  (7,8-dihydropterin-6-yl)methyl diphosphate + 4-aminobenzoate = 7,8-dihydropteroate + diphosphate [RHEA:19949]

Sub-pathway: 5,6,7,8-tetrahydrofolate from 7,8-dihydrofolate
Step 1 of 1: dihydrofolate reductase (EC 1.5.1.3). Genes: DVK85_03410 (A0A345H9R7)
  (6S)-5,6,7,8-tetrahydrofolate + NADP(+) = 7,8-dihydrofolate + NADPH + H(+) [RHEA:15009]

Not placed at a step:
Other members. Genes: folK (DVK85_07965, A0A345HC69)

Pathway: tetrahydrofolate biosynthesis (cofactor biosynthesis) in Flavobacterium arcticum.
